FAD biosynthesis in Desulfosporosinus acididurans

Class: Cofactor biosynthesis. Proteins placed by automatic annotation (unreviewed entries).

Sub-pathway: FAD from FMN
Step 1 of 1: FAD synthase (EC 2.7.7.2); riboflavin kinase (EC 2.7.1.26). Genes: ribF (DEAC_c34190, A0A0J1FMS6)
  FMN + ATP + H(+) = FAD + diphosphate [RHEA:17237]
  riboflavin + ATP = FMN + ADP + H(+) [RHEA:14357]
